Pathway: Tyrosine metabolism - Lacticaseibacillus rhamnosus GG
KEGG pathway lrg00350
Organism: Lacticaseibacillus rhamnosus GG (Prokaryotes > Bacteria > Bacilli > Lacticaseibacillus)
Derived from the reference map by orthology, which does not show that the pathway is active here.
Class: Metabolism > Amino acid metabolism

Reactions:
  L-Tyrosine <=> 3-(4-Hydroxyphenyl)pyruvate. L-Tyrosine + 2-Oxoglutarate <=> 3-(4-Hydroxyphenyl)pyruvate + L-Glutamate (R00734, EC 2.6.1.9). Catalysed by histidinol-phosphate aminotransferase: LRHM_1379, LRHM_1389.
  4-Hydroxyphenylacetaldehyde => 4-Hydroxyphenylethanol. 4-Hydroxyphenylethanol + NAD+ <=> 4-Hydroxyphenylacetaldehyde + NADH + H+ (R04304, EC 1.1.1.90). Catalysed by aryl-alcohol dehydrogenase: LRHM_2586.
  Succinate semialdehyde => Succinate. Succinate semialdehyde + NAD+ + H2O <=> Succinate + NADH + H+ (R00713, EC 1.2.1.16). Catalysed by succinate-semialdehyde dehydrogenase / glutarate-semialdehyde dehydrogenase: LRHM_2197.
  Succinate semialdehyde => Succinate. Succinate semialdehyde + NADP+ + H2O <=> Succinate + NADPH + H+ (R00714, EC 1.2.1.16, 1.2.1.79). Catalysed by succinate-semialdehyde dehydrogenase / glutarate-semialdehyde dehydrogenase: LRHM_2197.
  3,4-Dihydroxyphenylethyleneglycol <=> 3,4-Dihydroxymandelaldehyde. 3,4-Dihydroxyphenylethyleneglycol + NAD+ <=> 3,4-Dihydroxymandelaldehyde + NADH + H+ (R04880, EC 1.1.1.1). Catalysed by acetaldehyde dehydrogenase / alcohol dehydrogenase: LRHM_0735.
